Ascorbate and aldarate metabolism - Gossypium arboreum (tree cotton)
KEGG pathway gab00053
Organism: Gossypium arboreum (tree cotton) (Eukaryotes > Plants > Eudicots > Mallow family)
The steps and any description are KEGG's general ones. This genome's genes are matched to them by orthology.
Class: Metabolism > Carbohydrate metabolism

[Ascorbate biosynthesis, plants, fructose-6P => ascorbate (module M00114, complete in this genome)]
(1) D-Fructose 6-phosphate => D-Mannose 6-phosphate. D-Mannose 6-phosphate <=> D-Fructose 6-phosphate (R00772, EC 5.3.1.8). Catalysed by mannose-6-phosphate isomerase: 108472590, 108479962.
(2) D-Mannose 6-phosphate <=> D-Mannose 1-phosphate (R01818, EC 5.4.2.8). Catalysed by phosphomannomutase: 108461519, 108469967.
(3) D-Mannose 1-phosphate => GDP-mannose. GTP + D-Mannose 1-phosphate <=> Diphosphate + GDP-mannose (R00885, EC 2.7.7.13). Catalysed by mannose-1-phosphate guanylyltransferase: 108458238, 108460594, 108464451, 108486481, 108489693.
(4) GDP-mannose <=> GDP-L-galactose (R00889, EC 5.1.3.18). Catalysed by GDP-D-mannose 3', 5'-epimerase: 108470172, 108464468.
(5) GDP-L-galactose => beta-L-Galactose 1-phosphate. GDP-L-galactose + D-Mannose 1-phosphate <=> beta-L-Galactose 1-phosphate + GDP-mannose (R07678, EC 2.7.7.69). Catalysed by GDP-L-galactose phosphorylase: 108482914, 108452928, 108464116, 108453343.
(6) beta-L-Galactose 1-phosphate => L-Galactose. beta-L-Galactose 1-phosphate + H2O <=> L-Galactose + Orthophosphate (R07674, EC 3.1.3.93). Catalysed by inositol-phosphate phosphatase / L-galactose 1-phosphate phosphatase: 108453651, 108460500; inositol-phosphate phosphatase / L-galactose 1-phosphate phosphatase / histidinol-phosphatase: 108474730.
(7) L-Galactose => L-Galactono-1,4-lactone. L-Galactose + NAD+ <=> L-Galactono-1,4-lactone + NADH + H+ (R07675, EC 1.1.1.316). Catalysed by L-galactose dehydrogenase: 108479971.
(8) L-Galactono-1,4-lactone => Ascorbate. L-Galactono-1,4-lactone + 2 Ferricytochrome c <=> Ascorbate + 2 Ferrocytochrome c + 2 H+ (R00640, EC 1.3.2.3). Catalysed by L-galactono-1,4-lactone dehydrogenase: 108473872.

[UDP-GlcA biosynthesis, myo-inositol => GlcA => UDP-GlcA (module M00994, complete in this genome)]
(1) myo-Inositol => D-Glucuronate. myo-Inositol + Oxygen <=> D-Glucuronate + H2O (R01184, EC 1.13.99.1). Catalysed by inositol oxygenase: 108477720, 108482160, 108487319, 108485480, 108450760.
(2) D-Glucuronate <=> D-Glucuronate 1-phosphate. ATP + D-Glucuronate <=> ADP + D-Glucuronate 1-phosphate (R01476, EC 2.7.1.43). Catalysed by glucuronokinase: 108454400.
(3) D-Glucuronate 1-phosphate => UDP-glucuronate. UTP + D-Glucuronate 1-phosphate <=> Diphosphate + UDP-glucuronate (R01381, EC 2.7.7.64). Catalysed by UDP-sugar pyrophosphorylase: 108467534, 108462975.

[UDP-GlcA/GalA biosynthesis, UDP-Glc => UDP-GlcA => UDP-GalA (module M00999, complete in this genome)]
(1) UDP-glucose => UDP-glucuronate. UDP-glucose + H2O + 2 NAD+ <=> UDP-glucuronate + 2 NADH + 2 H+ (R00286, EC 1.1.1.22). Catalysed by UDPglucose 6-dehydrogenase: 108479563, 108483727, 108479786, 108487526, 108473554, 108461820.
(2) UDP-glucuronate <=> UDP-D-galacturonate (R01385, EC 5.1.3.6). Catalysed by UDP-glucuronate 4-epimerase: 108483364, 108468077, 108476084, 108469295, 108482147, 108487026, 108470031, 108457841, 108465377, 108466572.

[Further reactions]
- D-Glucuronate <=> L-Gulonate. L-Gulonate + NADP+ <=> D-Glucuronate + NADPH + H+ (R01481, EC 1.1.1.2). Catalysed by alcohol dehydrogenase (NADP+): 108460560, 108480021, 108482739, 108476403, 108462918, 108456068, 108472509, 108474545, 108459365, 108460556, 108460557, 108457895.
- L-Gulono-1,4-lactone => L-xylo-Hexulonolactone. L-Gulono-1,4-lactone + Oxygen <=> L-xylo-Hexulonolactone + Hydrogen peroxide (R03184, EC 1.1.3.8). Catalysed by L-gulonolactone oxidase: 108472389, 108478560.
- D-Glucuronolactone <=> D-Glucarate. D-Glucuronolactone + NAD+ + 2 H2O <=> D-Glucarate + NADH + H+ (R02957, EC 1.2.1.3). Catalysed by aldehyde dehydrogenase (NAD+): 108479632, 108470750, 108466978, 108474904, 108477187, 108452532, 108458013, 108486541, 108454985, 108465053; aldehyde dehydrogenase family 7 member A1: 108473666.
- 2,5-Dioxopentanoate <=> 2-Oxoglutarate. 2,5-Dioxopentanoate + NADP+ + H2O <=> 2-Oxoglutarate + NADPH + H+ (R00264, EC 1.2.1.3). Catalysed by aldehyde dehydrogenase (NAD+): 108479632, 108470750, 108466978, 108474904, 108477187, 108452532, 108458013, 108486541, 108454985, 108465053.
- Ascorbate => Dehydroascorbate. Oxygen + 2 Ascorbate <=> 2 Dehydroascorbate + 2 H2O (R00068, EC 1.10.3.3). Catalysed by L-ascorbate oxidase: 108469892, 108452553, 108466852, 108487771, 108451244, 108452650, 108452667, 108452670, 108452686, 108464786.
- Dehydroascorbate <=> Ascorbate. Dehydroascorbate + 2 Glutathione <=> Glutathione disulfide + Ascorbate (R01108, EC 1.8.5.1). Catalysed by glutathione dehydrogenase/transferase: 108480636, 108470682, 108458125.
- Monodehydroascorbate => Ascorbate. NAD+ + 2 Ascorbate <=> NADH + 2 Monodehydroascorbate + H+ (R00095, EC 1.6.5.4). Catalysed by monodehydroascorbate reductase (NADH): 108467230, 108488427, 108457017, 108489653, 108489855, 108464012.
- Ascorbate => Dehydroascorbate. Ascorbate + 2 Ferricytochrome c <=> Dehydroascorbate + 2 Ferrocytochrome c + 2 H+ (R07679, EC 1.3.2.3). Catalysed by L-galactono-1,4-lactone dehydrogenase: 108473872.
- Ascorbate => Monodehydroascorbate. 2 Ascorbate + Hydrogen peroxide <=> 2 Monodehydroascorbate + 2 H2O (R09540, EC 1.11.1.11). Catalysed by L-ascorbate peroxidase: 108486104, 108467585, 108470238, 108484599, 108489681, 108475956, 108467715, 108488538, 108463433, 108453402, 108453752.
- GDP-mannose <=> GDP-L-gulose (R07672, EC 5.1.3.18). Catalysed by GDP-D-mannose 3', 5'-epimerase: 108470172, 108464468.
- GDP-L-gulose <=> GDP-L-galactose (R07673, EC 5.1.3.-). Catalysed by GDP-D-mannose 3', 5'-epimerase: 108470172, 108464468.
- L-Galactonate <=> D-Galacturonate. L-Galactonate + NADP+ <=> D-Galacturonate + NADPH + H+ (R07676, EC 1.1.1.365). Catalysed by D-galacturonate reductase: 108488709.

[Compounds on the reference map, across all species]
Pyruvate; 2-Oxoglutarate; UDP-glucose; Ascorbate; GDP-mannose; myo-Inositol; UDP-glucuronate; D-Glucuronate; D-Arabinose; D-Xylulose 5-phosphate; L-Arabinose; D-Galacturonate; 2,5-Dioxopentanoate; L-Arabinonate; D-Tagaturonate; UDP-D-galacturonate; 3-Dehydro-L-gulonate; D-Arabinono-1,4-lactone; 5-Dehydro-4-deoxy-D-glucarate; 2-Dehydro-3-deoxy-L-arabinonate; L-Gulonate; D-Glucarate; D-Arabinonate; D-Galactarate; L-Gulono-1,4-lactone; Monodehydroascorbate; L-Ribulose 5-phosphate; L-Arabinono-1,4-lactone; L-Galactono-1,4-lactone; 2-Hydroxy-3-oxopropanoate; Threonate; L-Galactose; GDP-L-galactose; D-Glucuronolactone; beta-D-Glucuronoside; 3-Dehydro-L-threonate; L-xylo-Hexulonolactone; L-Xylulose 5-phosphate; 2-Dehydro-3-deoxy-D-xylonate; 2-Dehydro-3-deoxy-D-glucarate; 1-Phospho-alpha-D-galacturonate; (4R,5S)-4,5,6-Trihydroxy-2,3-dioxohexanoate; D-Glucuronate 1-phosphate; L-Xylonate; L-Lyxonate; Dehydroascorbate; Dehydro-D-arabinono-1,4-lactone; 3-Dehydro-L-gulonate 6-phosphate; L-Gulose; L-Gulose 1-phosphate; GDP-L-gulose; beta-L-Galactose 1-phosphate; L-Galactonate; L-Ascorbate 6-phosphate; D-Galactaro-1,5-lactone; D-Galactaro-1,4-lactone; L-Galactono-1,5-lactone

[Modules complete in this genome]
- Ascorbate biosynthesis, plants, fructose-6P => ascorbate (M00114)
- UDP-GlcA/GalA biosynthesis, UDP-Glc => UDP-GlcA => UDP-GalA (M00999)
- UDP-GlcA biosynthesis, myo-inositol => GlcA => UDP-GlcA (M00994)

[Related pathways]
- Citrate cycle (TCA cycle); Pentose and glucuronate interconversions; Fructose and mannose metabolism; Amino sugar and nucleotide sugar metabolism; Glyoxylate and dicarboxylate metabolism
